Fatty acid biosynthesis in Geofilum rubicundum JCM 15548

Class: Lipid metabolism. Proteins placed by automatic annotation (unreviewed entries).

Member: 3-oxoacyl-[acyl-carrier-protein] reductase (EC 1.1.1.100). Genes: JCM15548_12588 (A0A0E9LZM6)
  a (3R)-hydroxyacyl-[ACP] + NADP(+) = a 3-oxoacyl-[ACP] + NADPH + H(+) [RHEA:17397]
Member: beta-ketoacyl-[acyl-carrier-protein] synthase I (EC 2.3.1.41); beta-ketoacyl-[acyl-carrier-protein] synthase II (EC 2.3.1.179). Genes: JCM15548_96 (A0A0E9LS13)
  a fatty acyl-[ACP] + malonyl-[ACP] + H(+) = a 3-oxoacyl-[ACP] + holo-[ACP] + CO2 [RHEA:22836]
  (9Z)-hexadecenoyl-[ACP] + malonyl-[ACP] + H(+) = 3-oxo-(11Z)-octadecenoyl-[ACP] + holo-[ACP] + CO2 [RHEA:55040]
Other members. Genes: acpP (JCM15548_97, A0A0E9LT65)
